Carbohydrate-active enzymes of one genome, by CAZy family (locus or protein name [GenBank protein]).
Glycoside Hydrolases (GH) in 48 proteins; GlycosylTransferases (GT) in 20 proteins; Carbohydrate Esterases (CE) in 3 proteins; Auxiliary Activitys (AA) in 1 proteins; Carbohydrate-Binding Modules (CBM) in 11 proteins

GH1 (11): AAV53_03300 [ANE38243.1]; AAV53_05140 [ANE38604.1]; AAV53_03045 [ANE38196.1]; AAV53_02950 [ANE38178.1]; AAV53_00920 [ANE37807.1]; AAV53_02805 [ANE38150.1]; AAV53_02750 [ANE38139.1]; AAV53_06045 [ANE38778.1]; AAV53_00870 [ANE37797.1]; AAV53_04310 [ANE38441.1]; AAV53_01450 [ANE37907.1]
GH3 (2): AAV53_00975 [ANE37818.1]; AAV53_10805 [ANE39669.1]
GH4 (2): AAV53_04045 [ANE38388.1]; AAV53_04120 [ANE38403.1]
GH13 (5): AAV53_05750 [ANE38725.1]; AAV53_01275 [ANE37876.1]; AAV53_00740 [ANE37771.1]; AAV53_02285 [ANE38064.1]; AAV53_07965 [ANE39146.1]
GH18 (1): AAV53_11585 [ANE39821.1]
GH18+CBM5 (1): AAV53_01890 [ANE37994.1]
GH23 (1): AAV53_05030 [ANE38582.1]
GH31 (2): AAV53_02275 [ANE38062.1]; AAV53_02280 [ANE38063.1]
GH31+CBM35 (1): AAV53_14555 [ANE40368.1]
GH31+CBM35+CBM35+CBM61 (1): AAV53_14545 [ANE40366.1]
GH38 (5): AAV53_12245 [ANE39949.1]; AAV53_00735 [ANE37770.1]; AAV53_03445 [ANE38271.1]; AAV53_12250 [ANE39950.1]; AAV53_03580 [ANE38298.1]
GH65 (2): AAV53_01240 [ANE37869.1]; AAV53_12790 [ANE40055.1]
GH73 (4): AAV53_13225 [ANE40132.1]; AAV53_07465 [ANE39050.1]; AAV53_00010 [ANE37626.1]; AAV53_07460 [ANE39049.1]
GH73+CBM50+CBM50+CBM50+CBM50 (1): AAV53_00520 (MurA) [ANE37727.1]
GH76 (1): AAV53_05290 [ANE38633.1]
GH94 (1): AAV53_10800 [ANE39668.1]
GH125 (2): AAV53_12240 [ANE39948.1]; AAV53_05270 [ANE38629.1]
GH126 (1): AAV53_11740 [ANE39851.1]
GH130 (1): AAV53_05760 [ANE38727.1]
GH140 (1): AAV53_06640 [ANE38893.1]
GH170 (1): AAV53_10750 [ANE39658.1]
GT2 (8): AAV53_06120 [ANE38793.1]; AAV53_04885 [ANE38554.1]; AAV53_06915 [ANE38946.1]; AAV53_04085 [ANE38396.1]; AAV53_03925 [ANE38364.1]; AAV53_06860 [ANE38935.1]; AAV53_06910 [ANE38945.1]; AAV53_15080 [ANE40468.1]
GT4 (2): AAV53_15100 [ANE40472.1]; AAV53_15105 [ANE40473.1]
GT26 (1): AAV53_14935 [ANE40440.1]
GT28 (1): AAV53_12350 [ANE39970.1]
GT51 (2): AAV53_11635 [ANE39831.1]; AAV53_13355 [ANE40156.1]
GT108 (1): AAV53_05755 [ANE38726.1]
GT119 (5): AAV53_06815 [ANE38927.1]; AAV53_00500 [ANE37723.1]; AAV53_14460 [ANE40349.1]; AAV53_00495 [ANE37722.1]; AAV53_14465 [ANE40350.1]
CE4 (1): AAV53_03510 [ANE38284.1]
CE9 (2): AAV53_12725 [ANE40042.1]; AAV53_06235 [ANE38815.1]
AA10+CBM5+CBM5 (1): AAV53_14665 [ANE40389.1]
CBM34+GH13 (1): AAV53_12815 [ANE40059.1]
CBM50 (2): AAV53_05840 [ANE38742.1]; AAV53_11880 [ANE39878.1]
CBM50+CBM50 (2): AAV53_14940 [ANE40441.1]; AAV53_04350 [ANE38448.1]

Name of this entry: Listeria monocytogenes FW040025.